4-aminobutanoate degradation in Bipolaris oryzae ATCC 44560

Class: Amino-acid degradation. Proteins placed by automatic annotation (unreviewed entries).

Member: succinate-semialdehyde dehydrogenase (NAD(+)) (EC 1.2.1.24); succinate-semialdehyde dehydrogenase [NAD(P)(+)] (EC 1.2.1.16); succinate-semialdehyde dehydrogenase (NADP(+)) (EC 1.2.1.79). Genes: COCMIDRAFT_91044 (W6ZAT2)
  succinate semialdehyde + NAD(+) + H2O = succinate + NADH + 2 H(+) [RHEA:13217]
  succinate semialdehyde + NADP(+) + H2O = succinate + NADPH + 2 H(+) [RHEA:13213]
